L-leucine biosynthesis in Aureobasidium pullulans EXF-150

Class: Amino-acid biosynthesis. Proteins placed by automatic annotation (unreviewed entries).

Sub-pathway: L-leucine from 3-methyl-2-oxobutanoate
Step 2 of 4: 3-isopropylmalate dehydratase (EC 4.2.1.33). Genes: M438DRAFT_345973 (A0A074YAJ4)
  (2R,3S)-3-isopropylmalate = (2S)-2-isopropylmalate [RHEA:32287]
Step 3 of 4: 3-isopropylmalate dehydrogenase (EC 1.1.1.85). Genes: M438DRAFT_313770 (A0A074XN67)
  (2R,3S)-3-isopropylmalate + NAD(+) = 4-methyl-2-oxopentanoate + CO2 + NADH [RHEA:32271]
